Organism: Secale cereale
Source: MapMan bin assignment (PLAZA 5.0)

Genes assigned to this bin (7):
GWHGASIY024661, GWHGASIY007427, GWHGASIY040978, GWHGASIY040979, GWHGASIY003605, GWHGASIY040936, GWHGASIY004152

MapMan bin: Chromatin organisation > post-translational histone modification > histone deacetylation > HD1 histone deacetylase family > class-II histone deacetylase
Identifier: 12.3.2.1.2
Parent bin: Chromatin organisation > post-translational histone modification > histone deacetylation > HD1 histone deacetylase family
